# Pantothenate and CoA biosynthesis - Metapseudomonas furukawaii
KEGG pathway pfuw00770
Organism: Metapseudomonas furukawaii (Prokaryotes > Bacteria > other Gammaproteobacteria > Metapseudomonas)
Projected from a reference pathway through KEGG orthologs, so not all of it need apply to this organism.
Class: Metabolism > Metabolism of cofactors and vitamins

Pantothenate biosynthesis, valine/L-aspartate => pantothenate (module M00119, complete in this genome)
Step 1: L-Valine <=> 3-Methyl-2-oxobutanoic acid. L-Valine + 2-Oxoglutarate <=> 3-Methyl-2-oxobutanoic acid + L-Glutamate (R01214, EC 2.6.1.42). Catalysed by branched-chain amino acid aminotransferase: KF707C_52620.
Step 2: 3-Methyl-2-oxobutanoic acid => 2-Dehydropantoate. 5,10-Methylenetetrahydrofolate + 3-Methyl-2-oxobutanoic acid + H2O <=> Tetrahydrofolate + 2-Dehydropantoate (R01226, EC 2.1.2.11). Catalysed by 3-methyl-2-oxobutanoate hydroxymethyltransferase: KF707C_48900.
Step 3: 2-Dehydropantoate <=> (R)-Pantoate. (R)-Pantoate + NADP+ <=> 2-Dehydropantoate + NADPH + H+ (R02472, EC 1.1.1.169). Catalysed by 2-dehydropantoate 2-reductase: KF707C_10190, KF707C_30880, KF707C_41670.
Step 4: New starting compound: L-Aspartate => beta-Alanine. L-Aspartate <=> beta-Alanine + CO2 (R00489, EC 4.1.1.11). Catalysed by aspartate 1-decarboxylase: KF707C_48920.
Step 5: (R)-Pantoate + beta-Alanine => Pantothenate. ATP + (R)-Pantoate + beta-Alanine <=> AMP + Diphosphate + Pantothenate (R02473, EC 6.3.2.1). Catalysed by pantoate--beta-alanine ligase: KF707C_48910.

Coenzyme A biosynthesis, pantothenate => CoA (module M00120, complete in this genome)
Step 1: Pantothenate => D-4'-Phosphopantothenate. ATP + Pantothenate <=> ADP + D-4'-Phosphopantothenate (R03018, EC 2.7.1.33). Catalysed by type III pantothenate kinase: KF707C_5390.
Step 2: D-4'-Phosphopantothenate => (R)-4'-Phosphopantothenoyl-L-cysteine. CTP + D-4'-Phosphopantothenate + L-Cysteine <=> CMP + Diphosphate + (R)-4'-Phosphopantothenoyl-L-cysteine (R04231, EC 6.3.2.5). Catalysed by phosphopantothenoylcysteine decarboxylase / phosphopantothenate---cysteine ligase: KF707C_55670.
Step 3: (R)-4'-Phosphopantothenoyl-L-cysteine => Pantetheine 4'-phosphate. (R)-4'-Phosphopantothenoyl-L-cysteine <=> Pantetheine 4'-phosphate + CO2 (R03269, EC 4.1.1.36). Catalysed by phosphopantothenoylcysteine decarboxylase / phosphopantothenate---cysteine ligase: KF707C_55670.
Step 4: Pantetheine 4'-phosphate <=> Dephospho-CoA. ATP + Pantetheine 4'-phosphate <=> Diphosphate + Dephospho-CoA (R03035, EC 2.7.7.3). Catalysed by pantetheine-phosphate adenylyltransferase: KF707C_2300.
Step 5: Dephospho-CoA => CoA. ATP + Dephospho-CoA <=> ADP + CoA (R00130, EC 2.7.1.24). Catalysed by dephospho-CoA kinase: KF707C_8850.

Further reactions
* 3-Aminopropanal => beta-Alanine. 3-Aminopropanal + NAD+ + H2O <=> beta-Alanine + NADH + H+ (R00904, EC 1.2.1.3). Catalysed by aldehyde dehydrogenase (NAD+): KF707C_25940, KF707C_29960.
* Pantetheine 4'-phosphate <=> Dephospho-CoA. Dephospho-CoA + H2O <=> Pantetheine 4'-phosphate + AMP (R03036, EC 3.6.1.9). Catalysed by nucleoside triphosphate diphosphatase: KF707C_44170.
* CoA + Apo-[acyl-carrier protein] => Acyl-carrier protein + Adenosine 3',5'-bisphosphate. CoA + Apo-[acyl-carrier protein] <=> Adenosine 3',5'-bisphosphate + Acyl-carrier protein (R01625, EC 2.7.8.7). Catalysed by enterobactin synthetase component D / holo-[acyl-carrier protein] synthase: KF707C_37200.
* Acyl-carrier protein => Pantetheine 4'-phosphate + Apo-[acyl-carrier protein]. Acyl-carrier protein + H2O <=> Pantetheine 4'-phosphate + Apo-[acyl-carrier protein] (R01623, EC 3.1.4.14). Catalysed by acyl carrier protein phosphodiesterase: KF707C_46560.
* Pyruvate => (S)-2-Acetolactate. (S)-2-Acetolactate + CO2 <=> 2 Pyruvate (R00226, EC 2.2.1.6). Catalysed by acetolactate synthase I/II/III large subunit: KF707C_16590, KF707C_29240, KF707C_40290, KF707C_48670; acetolactate synthase I/III small subunit: KF707C_48660.
* (S)-2-Acetolactate => (R)-2,3-Dihydroxy-3-methylbutanoate. (R)-2,3-Dihydroxy-3-methylbutanoate + NADP+ <=> (S)-2-Acetolactate + NADPH + H+ (R04439, EC 1.1.1.86). Catalysed by ketol-acid reductoisomerase: KF707C_48640.
* (R)-2,3-Dihydroxy-3-methylbutanoate => 3-Methyl-2-oxobutanoic acid. (R)-2,3-Dihydroxy-3-methylbutanoate <=> 3-Methyl-2-oxobutanoic acid + H2O (R04441, EC 4.2.1.9). Catalysed by dihydroxy-acid dehydratase: KF707C_2140.
* 3-Ureidopropionate => beta-Alanine. 3-Ureidopropionate + H2O <=> beta-Alanine + CO2 + Ammonia (R00905, EC 3.5.1.6). Catalysed by beta-ureidopropionase / N-carbamoyl-L-amino-acid hydrolase: KF707C_11200.
* Pantetheine => Pantetheine 4'-phosphate. ATP + Pantetheine <=> ADP + Pantetheine 4'-phosphate (R02971, EC 2.7.1.33). Catalysed by type III pantothenate kinase: KF707C_5390.
* N-((R)-Pantothenoyl)-L-cysteine => (R)-4'-Phosphopantothenoyl-L-cysteine. ATP + N-((R)-Pantothenoyl)-L-cysteine <=> ADP + (R)-4'-Phosphopantothenoyl-L-cysteine (R04391, EC 2.7.1.33). Catalysed by type III pantothenate kinase: KF707C_5390.

Modules complete in this genome
* Valine/isoleucine biosynthesis, pyruvate => valine / 2-oxobutanoate => isoleucine (M00019)
* Pantothenate biosynthesis, valine/L-aspartate => pantothenate (M00119)
* Coenzyme A biosynthesis, pantothenate => CoA (M00120)
